A KEGG organism pathway
Organism: Cellulomonas fimi (Prokaryotes > Bacteria > Actinomycetota > Cellulomonas)
Genes are placed on KEGG's reference pathway by orthology. The organism may not use every step.

Reactions:
  L-Aspartate => 4-Phospho-L-aspartate. ATP + L-Aspartate <=> ADP + 4-Phospho-L-aspartate (R00480, EC 2.7.2.4). Catalysed by aspartate kinase: Celf_3411.
  Sulfate => Adenylyl sulfate. ATP + Sulfate <=> Diphosphate + Adenylyl sulfate (R00529, EC 2.7.7.4). Catalysed by sulfate adenylyltransferase subunit 1: Celf_2117; sulfate adenylyltransferase subunit 2: Celf_2116.
  Pyruvate + L-Aspartate 4-semialdehyde => (2S,4S)-4-Hydroxy-2,3,4,5-tetrahydrodipicolinate. L-Aspartate 4-semialdehyde + Pyruvate <=> (2S,4S)-4-Hydroxy-2,3,4,5-tetrahydrodipicolinate + H2O (R10147, EC 4.3.3.7). Catalysed by 4-hydroxy-tetrahydrodipicolinate synthase: Celf_1551, Celf_1739.
  (2S,4S)-4-Hydroxy-2,3,4,5-tetrahydrodipicolinate => 2,3,4,5-Tetrahydrodipicolinate. 2,3,4,5-Tetrahydrodipicolinate + NAD+ + H2O <=> (2S,4S)-4-Hydroxy-2,3,4,5-tetrahydrodipicolinate + NADH + H+ (R04198, EC 1.17.1.8). Catalysed by 4-hydroxy-tetrahydrodipicolinate reductase: Celf_1543.
  (2S,4S)-4-Hydroxy-2,3,4,5-tetrahydrodipicolinate => 2,3,4,5-Tetrahydrodipicolinate. 2,3,4,5-Tetrahydrodipicolinate + NADP+ + H2O <=> (2S,4S)-4-Hydroxy-2,3,4,5-tetrahydrodipicolinate + NADPH + H+ (R04199, EC 1.17.1.8). Catalysed by 4-hydroxy-tetrahydrodipicolinate reductase: Celf_1543.

Other genes on the map:
  Celf_3410: aspartate-semialdehyde dehydrogenase [K00133; EC 1.2.1.11]

The pathway described above: Monobactam biosynthesis - Cellulomonas fimi
KEGG pathway cfi00261
Class: Metabolism > Biosynthesis of other secondary metabolites
